One subsystem of Lactobacillus rogosae strain ATCC 27753 (Tjmoutinho/Lactobacillus), a genome-scale metabolic model of [Lactobacillus] rogosae: 3 reactions and 4 genes.
The model file names no subsystems; reactions are grouped by the subsystem or pathway that their identifiers have in BiGG, VMH, KEGG or MetaCyc, so a group may be only a fragment of its pathway.

1. L-cysteinylglycine dipeptidase, EC 3.4.11.1, 3.4.11.2, 3.4.11.23
   H2O + Cys-Gly <=> Glycine + L-Cysteine  (cytosol)
   Genes: 706562_._3_._peg_._1725 or 706562_._3_._peg_._637

2. glutathione gamma-glutamylaminopeptidase, EC 2.3.2.2, 3.4.19.13
   L-Glutamate + Cys-Gly => H2O + GSH  (cytosol)

3. Thiosulfate:thiol sulfurtransferase, EC 2.8.1.3
   2 GSH + H2S2O3 <=> H+ + Sulfite + Oxidized glutathione + H2S  (cytosol)
   Genes: 706562_._3_._peg_._1272 or 706562_._3_._peg_._1528

Subsystem: Glutathione metabolism